A KEGG organism pathway
Organism: Carboxydocella thermautotrophica (Prokaryotes > Bacteria > Clostridia > Carboxydocella)
The steps and any description are KEGG's general ones. This genome's genes are matched to them by orthology.
Only part of this genome's gene assignments is listed here.

Reaction sequence 1 (genes listed for only part of it)
1) CO2 + D-Ribulose 1,5-bisphosphate => 3-Phospho-D-glycerate. Reaction R00024.
2) 3-Phospho-D-glycerate => 3-Phospho-D-glyceroyl phosphate. ATP + 3-Phospho-D-glycerate <=> ADP + 3-Phospho-D-glyceroyl phosphate (R01512, EC 2.7.2.3). Catalysed by phosphoglycerate kinase: CFE_0547.
3) 3-Phospho-D-glyceroyl phosphate => D-Glyceraldehyde 3-phosphate. D-Glyceraldehyde 3-phosphate + Orthophosphate + NAD+ <=> 3-Phospho-D-glyceroyl phosphate + NADH + H+ (R01061, EC 1.2.1.12, 1.2.1.59). Catalysed by glyceraldehyde 3-phosphate dehydrogenase (phosphorylating): CFE_0546; glyceraldehyde-3-phosphate dehydrogenase (NAD(P)+) (phosphorylating): CFE_1048. Alternatively: D-Glyceraldehyde 3-phosphate + Orthophosphate + NADP+ <=> 3-Phospho-D-glyceroyl phosphate + NADPH + H+ (R01063, EC 1.2.1.59). Catalysed by glyceraldehyde-3-phosphate dehydrogenase (NAD(P)+) (phosphorylating): CFE_1048.
4) D-Glyceraldehyde 3-phosphate <=> Glycerone phosphate (R01015, EC 5.3.1.1). Catalysed by triosephosphate isomerase (TIM): CFE_0548.
5) D-Glyceraldehyde 3-phosphate + Glycerone phosphate => D-Fructose 1,6-bisphosphate. D-Fructose 1,6-bisphosphate <=> Glycerone phosphate + D-Glyceraldehyde 3-phosphate (R01068, EC 4.1.2.13). Catalysed by fructose-bisphosphate aldolase, class II: CFE_0317.
6) D-Fructose 1,6-bisphosphate => D-Fructose 6-phosphate. D-Fructose 1,6-bisphosphate + H2O <=> D-Fructose 6-phosphate + Orthophosphate (R00762, EC 3.1.3.11). Catalysed by fructose-1,6-bisphosphatase II: CFE_0326.
7) D-Fructose 6-phosphate + D-Glyceraldehyde 3-phosphate <=> D-Erythrose 4-phosphate + D-Xylulose 5-phosphate (R01067, EC 2.2.1.1). Catalysed by transketolase: CFE_2094, CFE_2095.
8) D-Erythrose 4-phosphate + Glycerone phosphate => Sedoheptulose 1,7-bisphosphate. Sedoheptulose 1,7-bisphosphate <=> Glycerone phosphate + D-Erythrose 4-phosphate (R01829, EC 4.1.2.13). Catalysed by fructose-bisphosphate aldolase, class II: CFE_0317.
9) From the product of step 7: D-Erythrose 4-phosphate + D-Fructose 6-phosphate => Sedoheptulose 7-phosphate + D-Glyceraldehyde 3-phosphate. Sedoheptulose 7-phosphate + D-Glyceraldehyde 3-phosphate <=> D-Erythrose 4-phosphate + D-Fructose 6-phosphate (R08575, EC 2.2.1.2). Catalysed by transaldolase: CFE_0318.
10) From the product of step 8: Sedoheptulose 1,7-bisphosphate => Sedoheptulose 7-phosphate. Reaction R01845.
11) Sedoheptulose 7-phosphate + D-Glyceraldehyde 3-phosphate <=> D-Ribose 5-phosphate + D-Xylulose 5-phosphate (R01641, EC 2.2.1.1). Catalysed by transketolase: CFE_2094, CFE_2095.
12) D-Ribose 5-phosphate <=> D-Ribulose 5-phosphate (R01056, EC 5.3.1.6). Catalysed by ribose 5-phosphate isomerase B: CFE_0337.
13) From the product of step 11: D-Xylulose 5-phosphate => D-Ribulose 5-phosphate. D-Ribulose 5-phosphate <=> D-Xylulose 5-phosphate (R01529, EC 5.1.3.1). Catalysed by ribulose-phosphate 3-epimerase: CFE_1131.
14) D-Ribulose 5-phosphate => D-Ribulose 1,5-bisphosphate. Reaction R01523.

Further reactions
- Pyruvate => Phosphoenolpyruvate. ATP + Pyruvate + Orthophosphate <=> AMP + Phosphoenolpyruvate + Diphosphate (R00206, EC 2.7.9.1). Catalysed by pyruvate, orthophosphate dikinase: CFE_0962.

This pathway is Carbon fixation in photosynthetic organisms - Carboxydocella thermautotrophica.
KEGG pathway cthm00710
Class: Metabolism > Energy metabolism
